L-tryptophan biosynthesis in Methylotenera oryzisoli

Class: Amino-acid biosynthesis. Proteins placed by automatic annotation (unreviewed entries).

Sub-pathway: L-tryptophan from chorismate
Step 1 of 5: anthranilate synthase (EC 4.1.3.27). Genes: trpE (C3Y98_03300, A0A4Y9VTA8)
  chorismate + L-glutamine = anthranilate + pyruvate + L-glutamate + H(+) [RHEA:21732]
Step 2 of 5: anthranilate phosphoribosyltransferase (EC 2.4.2.18). Genes: trpD (C3Y98_11890, A0A4Y9VPU8)
  N-(5-phospho-beta-D-ribosyl)anthranilate + diphosphate = 5-phospho-alpha-D-ribose 1-diphosphate + anthranilate [RHEA:11768]
Step 3 of 5: phosphoribosylanthranilate isomerase (EC 5.3.1.24). Genes: trpF (C3Y98_06355, A0A4Y9VT42)
  N-(5-phospho-beta-D-ribosyl)anthranilate = 1-(2-carboxyphenylamino)-1-deoxy-D-ribulose 5-phosphate [RHEA:21540]
Step 4 of 5: indole-3-glycerol-phosphate synthase (EC 4.1.1.48). Genes: trpC (C3Y98_11900, A0A4Y9VQ26)
  1-(2-carboxyphenylamino)-1-deoxy-D-ribulose 5-phosphate + H(+) = (1S,2R)-1-C-(indol-3-yl)glycerol 3-phosphate + CO2 + H2O [RHEA:23476]
Step 5 of 5: tryptophan synthase (EC 4.2.1.20). Genes: trpB (C3Y98_06350, A0A4Y9VS64), trpA (C3Y98_06345, A0A4Y9VSX0)
  (1S,2R)-1-C-(indol-3-yl)glycerol 3-phosphate + L-serine = D-glyceraldehyde 3-phosphate + L-tryptophan + H2O [RHEA:10532]
